Pathway: Folate biosynthesis - Rickettsia amblyommatis Ac37
KEGG pathway rab00790
Organism: Rickettsia amblyommatis Ac37 (Prokaryotes > Bacteria > Alphaproteobacteria > Rickettsia)
The steps and any description are KEGG's general ones. This genome's genes are matched to them by orthology.
Class: Metabolism > Metabolism of cofactors and vitamins

## PreQ1 biosynthesis, GTP => 7-Aminomethyl-7-deazaguanine (module M00988, complete in this genome)
(1) GTP => Formamidopyrimidine nucleoside triphosphate. GTP + H2O <=> Formamidopyrimidine nucleoside triphosphate (R00428, EC 3.5.4.16). Catalysed by GTP cyclohydrolase IA: AL573_03265.
(2) Formamidopyrimidine nucleoside triphosphate => 2,5-Diaminopyrimidine nucleoside triphosphate. Formamidopyrimidine nucleoside triphosphate + H2O <=> 2,5-Diaminopyrimidine nucleoside triphosphate + Formate (R05046, EC 3.5.4.16). Catalysed by GTP cyclohydrolase IA: AL573_03265.
(3) 2,5-Diaminopyrimidine nucleoside triphosphate <=> 2,5-Diamino-6-(5'-triphosphoryl-3',4'-trihydroxy-2'-oxopentyl)-amino-4-oxopyrimidine (R05048, EC 3.5.4.16). Catalysed by GTP cyclohydrolase IA: AL573_03265.
(4) 2,5-Diamino-6-(5'-triphosphoryl-3',4'-trihydroxy-2'-oxopentyl)-amino-4-oxopyrimidine => 7,8-Dihydroneopterin 3'-triphosphate. 7,8-Dihydroneopterin 3'-triphosphate + H2O <=> 2,5-Diamino-6-(5'-triphosphoryl-3',4'-trihydroxy-2'-oxopentyl)-amino-4-oxopyrimidine (R04639, EC 3.5.4.16). Catalysed by GTP cyclohydrolase IA: AL573_03265.
(5) 7,8-Dihydroneopterin 3'-triphosphate => 6-Carboxy-5,6,7,8-tetrahydropterin. 7,8-Dihydroneopterin 3'-triphosphate + H2O <=> 6-Carboxy-5,6,7,8-tetrahydropterin + Acetaldehyde + Triphosphate (R09959, EC 4.1.2.50). Catalysed by 6-pyruvoyltetrahydropterin/6-carboxytetrahydropterin synthase: AL573_01685.
(6) 6-Carboxy-5,6,7,8-tetrahydropterin => 7-Carboxy-7-carbaguanine. 6-Carboxy-5,6,7,8-tetrahydropterin <=> 7-Carboxy-7-carbaguanine + Ammonia (R10002, EC 4.3.99.3). Catalysed by 7-carboxy-7-deazaguanine synthase: AL573_05620.
(7) 7-Carboxy-7-carbaguanine => 7-Cyano-7-carbaguanine. 2 ATP + Ammonia + 7-Carboxy-7-carbaguanine <=> 2 AMP + 2 Diphosphate + 7-Cyano-7-carbaguanine (R09978, EC 6.3.4.20). Catalysed by 7-cyano-7-deazaguanine synthase: AL573_06305.
(8) 7-Cyano-7-carbaguanine => 7-Aminomethyl-7-carbaguanine. 7-Aminomethyl-7-carbaguanine + 2 NADP+ <=> 7-Cyano-7-carbaguanine + 2 NADPH + 2 H+ (R07605, EC 1.7.1.13). Catalysed by 7-cyano-7-deazaguanine reductase: AL573_01225.

## Further reactions
* Dihydropteroate => Dihydrofolate. ATP + Dihydropteroate + L-Glutamate <=> ADP + Orthophosphate + Dihydrofolate (R02237, EC 6.3.2.12, 6.3.2.17). Catalysed by dihydrofolate synthase / folylpolyglutamate synthase: AL573_03985.
* 7,8-Dihydroneopterin 3'-triphosphate => 6-Pyruvoyltetrahydropterin. 7,8-Dihydroneopterin 3'-triphosphate <=> 6-Pyruvoyltetrahydropterin + Triphosphate (R04286, EC 4.2.3.12). Catalysed by 6-pyruvoyltetrahydropterin/6-carboxytetrahydropterin synthase: AL573_01685.
* Tetrahydrofolate <=> THF-L-glutamate. ATP + Tetrahydrofolate + L-Glutamate <=> ADP + Orthophosphate + THF-L-glutamate (R00942, EC 6.3.2.17). Catalysed by dihydrofolate synthase / folylpolyglutamate synthase: AL573_03985.
* 4a-Hydroxytetrahydrobiopterin => Dihydrobiopterin. 4a-Hydroxytetrahydrobiopterin <=> Dihydrobiopterin + H2O (R04734, EC 4.2.1.96). Catalysed by 4a-hydroxytetrahydrobiopterin dehydratase: AL573_02115.
* THF-polyglutamate <=> THF-polyglutamate. ATP + THF-polyglutamate(n) + L-Glutamate <=> ADP + Orthophosphate + THF-polyglutamate(n+1) (R04241, EC 6.3.2.17). Catalysed by dihydrofolate synthase / folylpolyglutamate synthase: AL573_03985.

## Modules complete in this genome
* PreQ1 biosynthesis, GTP => 7-Aminomethyl-7-deazaguanine (M00988)
